# Lipid metabolism > glycerolipid biosynthesis > diacylglycerol > phosphatidate phosphatase (LPP-epsilon)

Organism: Carpinus fangiana
Source: MapMan bin assignment (PLAZA 5.0)

Genes assigned to this bin (1):
- Cfa004341

Identifier: 5.2.2.4
Parent bin: Lipid metabolism > glycerolipid biosynthesis > diacylglycerol
